Organism: Lentilactobacillus kosonis. Proteins placed by automatic annotation (unreviewed entries).

Other members. Genes: NBRC111893_1493 (A0A401FLX5)

Pathway: GMP biosynthesis (purine metabolism) in Lentilactobacillus kosonis.
